Teichoic acid biosynthesis in Clostridium manihotivorum

Class: Cell wall biogenesis. Proteins placed by automatic annotation (unreviewed entries).

Member: N-acetylglucosaminyldiphosphoundecaprenol N-acetyl-beta-D-mannosaminyltransferase (EC 2.4.1.187). Genes: C1I91_10335 (A0A410DSK6)
  UDP-N-acetyl-alpha-D-mannosamine + N-acetyl-alpha-D-glucosaminyl-di-trans,octa-cis-undecaprenyl diphosphate = N-acetyl-beta-D-mannosaminyl-(1->4)-N-acetyl-alpha-D-glucosaminyl di-trans,octa-cis-undecaprenyl diphosphate + UDP + H(+) [RHEA:16053]
